Isomerases: racemases and epimerases (EC 5.1) in the metabolic network seed_Seed243230_1 of Deinococcus radiodurans (strain ATCC 13939 / DSM 20539 / JCM 16871 / CCUG 27074 / LMG 4051 / NBRC 15346 / NCIMB 9279 / VKM B-1422 / R1)

- glutamate racemase (rxn00193): D-glutamate <=> L-glutamate [cytoplasm]. Genes: peg.1768. EC 5.1.1.3
- D-Ribulose-5-phosphate 3-epimerase (rxn01116): D-ribulose 5-phosphate <=> D-xylulose 5-phosphate [cytoplasm]. Genes: peg.1583 or peg.1922 or peg.821. EC 5.1.3.1
- UDP-N-acetyl-D-glucosamine 2-epimerase (rxn00292): UDP + N-acetyl-D-mannosamine + H(+) <=> UDP-N-acetyl-alpha-D-glucosamine + H2O [cytoplasm]. Genes: peg.1743. EC 5.1.3.14, 3.2.1.183
- ADP-D-glycero-D-manno-heptose 6-epimerase (rxn03511): ADP-D-glycero-beta-D-manno-heptose <=> ADP-L-glycero-beta-D-manno-heptose [cytoplasm]. EC 5.1.3.20
- dTDP-4-dehydro-6-deoxy-D-glucose 3,5-epimerase (rxn02000): dTDP-4-dehydro-beta-L-rhamnose <=> dTDP-4-dehydro-6-deoxy-alpha-D-glucose [cytoplasm]. EC 5.1.3.13
- UDP-N-acetyl-D-glucosamine 4-epimerase (rxn00295): UDP-N-acetyl-alpha-D-galactosamine <=> UDP-N-acetyl-alpha-D-glucosamine [cytoplasm]. Genes: peg.2383. EC 5.1.3.2, 5.1.3.7
- UDP-N-acetyl-D-glucosamine 2-epimerase (rxn00297): UDP-N-acetyl-alpha-D-mannosamine <=> UDP-N-acetyl-alpha-D-glucosamine [cytoplasm]. Genes: peg.1743. EC 5.1.3.14
- UDP-glucose 4-epimerase (rxn00214): UDP-alpha-D-galactose <=> UDP-alpha-D-glucose [cytoplasm]. Genes: peg.2383. EC 5.1.3.2
- alanine racemase (rxn00283): D-alanine <=> L-alanine [cytoplasm]. Genes: peg.1269. EC 5.1.1.1
